Organism: Paracoccus aminophilus JCM 7686. Proteins placed by automatic annotation (unreviewed entries).

Sub-pathway: N-formimidoyl-L-glutamate from L-histidine
Step 1 of 3: histidine ammonia-lyase (EC 4.3.1.3). Genes: hutH (JCM7686_pAMI6p053, S5YIT3)
  L-histidine = trans-urocanate + NH4(+) [RHEA:21232]
Step 2 of 3: urocanate hydratase (EC 4.2.1.49). Genes: hutU (JCM7686_pAMI6p057, S5Y1M5), JCM7686_pAMI4p192 (S5YHE3)
  4-imidazolone-5-propanoate = trans-urocanate + H2O [RHEA:13101]
Step 3 of 3: imidazolonepropionase (EC 3.5.2.7). Genes: hutI (JCM7686_pAMI6p052, S5Y1L8)
  4-imidazolone-5-propanoate + H2O = N-formimidoyl-L-glutamate [RHEA:23660]

Pathway: L-histidine degradation into L-glutamate (amino-acid degradation) in Paracoccus aminophilus JCM 7686.
